Tetrahydrofolate interconversion in Sphingobacterium corticibacterium

Class: One-carbon metabolism. Proteins placed by automatic annotation (unreviewed entries).

Member: glycine hydroxymethyltransferase (EC 2.1.2.1). Genes: glyA (EWE74_10460, A0A4Q6XJP2)
  (6R)-5,10-methylene-5,6,7,8-tetrahydrofolate + glycine + H2O = (6S)-5,6,7,8-tetrahydrofolate + L-serine [RHEA:15481]
Member: methylenetetrahydrofolate reductase (NADH) (EC 1.5.1.54); methylenetetrahydrofolate reductase [NAD(P)H] (EC 1.5.1.20). Genes: metF (EWE74_11370, A0A4V2DBZ9)
  (6S)-5-methyl-5,6,7,8-tetrahydrofolate + NAD(+) = (6R)-5,10-methylene-5,6,7,8-tetrahydrofolate + NADH + H(+) [RHEA:19821]
Member: methylenetetrahydrofolate dehydrogenase (NADP(+)) (EC 1.5.1.5); methenyltetrahydrofolate cyclohydrolase (EC 3.5.4.9). Genes: folD (EWE74_05610, A0A4Q6XZG6)
  (6R)-5,10-methylene-5,6,7,8-tetrahydrofolate + NADP(+) = (6R)-5,10-methenyltetrahydrofolate + NADPH [RHEA:22812]
  (6R)-5,10-methenyltetrahydrofolate + H2O = (6R)-10-formyltetrahydrofolate + H(+) [RHEA:23700]
